A KEGG organism pathway
Organism: Nitrincola iocasae (Prokaryotes > Bacteria > other Gammaproteobacteria > Nitrincola)
Genes are placed on KEGG's reference pathway by orthology. The organism may not use every step.

Reaction sequence 1 (genes listed for only part of it)
1) Palmitoyl-CoA => trans-Hexadec-2-enoyl-CoA. Reaction R01279. No gene is listed for this step.
2) trans-Hexadec-2-enoyl-CoA <=> (S)-3-Hydroxyhexadecanoyl-CoA. (S)-3-Hydroxyhexadecanoyl-CoA <=> trans-Hexadec-2-enoyl-CoA + H2O (R04738, EC 4.2.1.17). Catalysed by 3-hydroxyacyl-CoA dehydrogenase / enoyl-CoA hydratase / 3-hydroxybutyryl-CoA epimerase / enoyl-CoA isomerase: fadB (F5I99_15410).
3) (S)-3-Hydroxyhexadecanoyl-CoA <=> 3-Oxopalmitoyl-CoA. (S)-3-Hydroxyhexadecanoyl-CoA + NAD+ <=> 3-Oxopalmitoyl-CoA + NADH + H+ (R04737, EC 1.1.1.35). Catalysed by 3-hydroxyacyl-CoA dehydrogenase / enoyl-CoA hydratase / 3-hydroxybutyryl-CoA epimerase / enoyl-CoA isomerase: fadB.
4) 3-Oxopalmitoyl-CoA <=> Tetradecanoyl-CoA + Acetyl-CoA. Tetradecanoyl-CoA + Acetyl-CoA <=> CoA + 3-Oxopalmitoyl-CoA (R03991, EC 2.3.1.16). Catalysed by acetyl-CoA acyltransferase: F5I99_12565, fadA (F5I99_15405).
5) Tetradecanoyl-CoA => trans-Tetradec-2-enoyl-CoA. Reaction R03990. No gene is listed for this step.
6) trans-Tetradec-2-enoyl-CoA <=> (S)-3-Hydroxytetradecanoyl-CoA. (S)-3-Hydroxytetradecanoyl-CoA <=> trans-Tetradec-2-enoyl-CoA + H2O (R04740, EC 4.2.1.17). Catalysed by 3-hydroxyacyl-CoA dehydrogenase / enoyl-CoA hydratase / 3-hydroxybutyryl-CoA epimerase / enoyl-CoA isomerase: fadB.
7) (S)-3-Hydroxytetradecanoyl-CoA <=> 3-Oxotetradecanoyl-CoA. (S)-3-Hydroxytetradecanoyl-CoA + NAD+ <=> 3-Oxotetradecanoyl-CoA + NADH (R04739, EC 1.1.1.35). Catalysed by 3-hydroxyacyl-CoA dehydrogenase / enoyl-CoA hydratase / 3-hydroxybutyryl-CoA epimerase / enoyl-CoA isomerase: fadB.
8) 3-Oxotetradecanoyl-CoA <=> Lauroyl-CoA + Acetyl-CoA. Lauroyl-CoA + Acetyl-CoA <=> CoA + 3-Oxotetradecanoyl-CoA (R03858, EC 2.3.1.16). Catalysed by acetyl-CoA acyltransferase: F5I99_12565, fadA.
9) Lauroyl-CoA => 2-trans-Dodecenoyl-CoA. Reaction R03857. No gene is listed for this step.
10) 2-trans-Dodecenoyl-CoA <=> (S)-3-Hydroxydodecanoyl-CoA. (S)-3-Hydroxydodecanoyl-CoA <=> 2-trans-Dodecenoyl-CoA + H2O (R04170, EC 4.2.1.17). Catalysed by 3-hydroxyacyl-CoA dehydrogenase / enoyl-CoA hydratase / 3-hydroxybutyryl-CoA epimerase / enoyl-CoA isomerase: fadB.
11) (S)-3-Hydroxydodecanoyl-CoA <=> 3-Oxododecanoyl-CoA. (S)-3-Hydroxydodecanoyl-CoA + NAD+ <=> 3-Oxododecanoyl-CoA + NADH + H+ (R04741, EC 1.1.1.35). Catalysed by 3-hydroxyacyl-CoA dehydrogenase / enoyl-CoA hydratase / 3-hydroxybutyryl-CoA epimerase / enoyl-CoA isomerase: fadB.
12) 3-Oxododecanoyl-CoA <=> Decanoyl-CoA + Acetyl-CoA. Decanoyl-CoA + Acetyl-CoA <=> CoA + 3-Oxododecanoyl-CoA (R04742, EC 2.3.1.16). Catalysed by acetyl-CoA acyltransferase: F5I99_12565, fadA.
13) Decanoyl-CoA => trans-Dec-2-enoyl-CoA. Reaction R04754. No gene is listed for this step.
14) trans-Dec-2-enoyl-CoA <=> (S)-Hydroxydecanoyl-CoA. (S)-Hydroxydecanoyl-CoA <=> trans-Dec-2-enoyl-CoA + H2O (R04744, EC 4.2.1.17). Catalysed by 3-hydroxyacyl-CoA dehydrogenase / enoyl-CoA hydratase / 3-hydroxybutyryl-CoA epimerase / enoyl-CoA isomerase: fadB.
15) (S)-Hydroxydecanoyl-CoA <=> 3-Oxodecanoyl-CoA. Reaction R04743. No gene is listed for this step.
16) 3-Oxodecanoyl-CoA <=> Octanoyl-CoA + Acetyl-CoA. Octanoyl-CoA + Acetyl-CoA <=> CoA + 3-Oxodecanoyl-CoA (R03778, EC 2.3.1.16). Catalysed by acetyl-CoA acyltransferase: F5I99_12565, fadA.
17) Octanoyl-CoA => trans-Oct-2-enoyl-CoA. Reaction R03777. No gene is listed for this step.
18) trans-Oct-2-enoyl-CoA <=> (S)-3-Hydroxyoctanoyl-CoA. (S)-3-Hydroxyoctanoyl-CoA <=> trans-Oct-2-enoyl-CoA + H2O (R04746, EC 4.2.1.17). Catalysed by 3-hydroxyacyl-CoA dehydrogenase / enoyl-CoA hydratase / 3-hydroxybutyryl-CoA epimerase / enoyl-CoA isomerase: fadB.
19) (S)-3-Hydroxyoctanoyl-CoA <=> 3-Oxooctanoyl-CoA. (S)-3-Hydroxyoctanoyl-CoA + NAD+ <=> 3-Oxooctanoyl-CoA + NADH + H+ (R04745, EC 1.1.1.35). Catalysed by 3-hydroxyacyl-CoA dehydrogenase / enoyl-CoA hydratase / 3-hydroxybutyryl-CoA epimerase / enoyl-CoA isomerase: fadB.
20) 3-Oxooctanoyl-CoA <=> Hexanoyl-CoA + Acetyl-CoA. Hexanoyl-CoA + Acetyl-CoA <=> CoA + 3-Oxooctanoyl-CoA (R04747, EC 2.3.1.16). Catalysed by acetyl-CoA acyltransferase: F5I99_12565, fadA.
21) Hexanoyl-CoA => trans-Hex-2-enoyl-CoA. Reaction R04751. No gene is listed for this step.
22) trans-Hex-2-enoyl-CoA <=> (S)-Hydroxyhexanoyl-CoA. (S)-Hydroxyhexanoyl-CoA <=> trans-Hex-2-enoyl-CoA + H2O (R04749, EC 4.2.1.17). Catalysed by 3-hydroxyacyl-CoA dehydrogenase / enoyl-CoA hydratase / 3-hydroxybutyryl-CoA epimerase / enoyl-CoA isomerase: fadB.
23) (S)-Hydroxyhexanoyl-CoA <=> 3-Oxohexanoyl-CoA. (S)-Hydroxyhexanoyl-CoA + NAD+ <=> 3-Oxohexanoyl-CoA + NADH + H+ (R04748, EC 1.1.1.35). Catalysed by 3-hydroxyacyl-CoA dehydrogenase / enoyl-CoA hydratase / 3-hydroxybutyryl-CoA epimerase / enoyl-CoA isomerase: fadB.
24) 3-Oxohexanoyl-CoA <=> Butanoyl-CoA + Acetyl-CoA. Acetyl-CoA + Butanoyl-CoA <=> CoA + 3-Oxohexanoyl-CoA (R01177, EC 2.3.1.16, 2.3.1.9). Catalysed by acetyl-CoA C-acetyltransferase: F5I99_02860, F5I99_07205, F5I99_07900, F5I99_15475; acetyl-CoA acyltransferase: F5I99_12565, fadA.
25) Butanoyl-CoA => Crotonoyl-CoA. Reaction R01175. No gene is listed for this step.
26) Crotonoyl-CoA <=> (S)-3-Hydroxybutanoyl-CoA. (S)-3-Hydroxybutanoyl-CoA <=> Crotonoyl-CoA + H2O (R03026, EC 4.2.1.17). Catalysed by 3-hydroxyacyl-CoA dehydrogenase / enoyl-CoA hydratase / 3-hydroxybutyryl-CoA epimerase / enoyl-CoA isomerase: fadB.
27) (S)-3-Hydroxybutanoyl-CoA <=> Acetoacetyl-CoA. (S)-3-Hydroxybutanoyl-CoA + NAD+ <=> Acetoacetyl-CoA + NADH + H+ (R01975, EC 1.1.1.35). Catalysed by 3-hydroxyacyl-CoA dehydrogenase / enoyl-CoA hydratase / 3-hydroxybutyryl-CoA epimerase / enoyl-CoA isomerase: fadB.
28) Acetoacetyl-CoA <=> Acetyl-CoA. 2 Acetyl-CoA <=> CoA + Acetoacetyl-CoA (R00238, EC 2.3.1.16, 2.3.1.9). Catalysed by acetyl-CoA C-acetyltransferase: F5I99_02860, F5I99_07205, F5I99_07900, F5I99_15475; acetyl-CoA acyltransferase: F5I99_12565, fadA.

Further reactions
- Hexadecanoic acid <=> Palmitoyl-CoA. ATP + Hexadecanoic acid + CoA <=> AMP + Palmitoyl-CoA + Diphosphate (R01280, EC 6.2.1.3). Catalysed by long-chain-fatty-acid---CoA ligase: F5I99_06140, F5I99_15440.
- (S)-3-Hydroxybutanoyl-CoA <=> (R)-3-Hydroxybutanoyl-CoA (R03276, EC 5.1.2.3). Catalysed by 3-hydroxyacyl-CoA dehydrogenase / enoyl-CoA hydratase / 3-hydroxybutyryl-CoA epimerase / enoyl-CoA isomerase: fadB.
- Acyl-carrier protein + Long-chain fatty acid <=> Long-chain acyl-[acyl-carrier protein]. ATP + Long-chain fatty acid + Acyl-carrier protein <=> AMP + Diphosphate + Long-chain acyl-[acyl-carrier protein] (R01406, EC 6.2.1.20). Catalysed by acyl-[acyl-carrier-protein]-phospholipid O-acyltransferase / long-chain-fatty-acid--[acyl-carrier-protein] ligase: F5I99_09030.
- Glutaryl-CoA => Crotonoyl-CoA. Glutaryl-CoA + FAD <=> FADH2 + Crotonoyl-CoA + CO2 (R02487, EC 1.3.8.6). Catalysed by glutaryl-CoA dehydrogenase: F5I99_05385.
- cis,cis-3,6-Dodecadienoyl-CoA <=> trans,cis-Lauro-2,6-dienoyl-CoA (R04756, EC 5.3.3.8). Catalysed by 3-hydroxyacyl-CoA dehydrogenase / enoyl-CoA hydratase / 3-hydroxybutyryl-CoA epimerase / enoyl-CoA isomerase: fadB.
- Primary alcohol <=> Aldehyde. Primary alcohol + NAD+ <=> Aldehyde + NADH + H+ (R00623, EC 1.1.1.1). Catalysed by S-(hydroxymethyl)glutathione dehydrogenase / alcohol dehydrogenase: F5I99_12170; alcohol dehydrogenase: yiaY (F5I99_14125).

The pathway described above: Fatty acid degradation - Nitrincola iocasae
KEGG pathway nik00071
Class: Metabolism > Lipid metabolism

Modules complete in this genome
- beta-Oxidation, acyl-CoA synthesis (M00086)
